Organism: Salinisphaera shabanensis E1L3A. Proteins placed by automatic annotation (unreviewed entries).

Sub-pathway: dUMP from dCTP (dUTP route)
Step 1 of 2: dCTP deaminase (EC 3.5.4.13). Genes: dcd (SSPSH_001239, U2G0E4)
  dCTP + H2O + H(+) = dUTP + NH4(+) [RHEA:22680]
Step 2 of 2: dUTP diphosphatase (EC 3.6.1.23). Genes: dut (SSPSH_000828, U2FWK0)
  dUTP + H2O = dUMP + diphosphate + H(+) [RHEA:10248]

Pathway: dUMP biosynthesis (pyrimidine metabolism) in Salinisphaera shabanensis E1L3A.
